A KEGG organism pathway
Organism: Gemella sp. oral taxon 928 (Prokaryotes > Bacteria > Bacilli > Gemella)
Derived from the reference map by orthology, which does not show that the pathway is active here.

Interactions and regulation (reference wiring, genes placed by orthology)
Key: -> activation, -| inhibition, => induced expression, =| repressed expression, --- binding, -+- dissociation, ..> indirect effect, -/- lost interaction, ... state change.
AXE85_07255 [desK] -> AXE85_07260 [desR] (phosphorylation)
AXE85_00610 [vicK] -> AXE85_00615 [vicR] (phosphorylation)
AXE85_03035 [nreC] => AXE85_03035 [nreC]
Bacitracin is linked to the complex of AXE85_00800 [braE] + AXE85_00795 [braD] (relation type not given)
AXE85_07805 [saeS] -> AXE85_07810 [saeR] (phosphorylation)
AXE85_06775 [ciaH] -| AXE85_07740 [ciaR]
AXE85_07740 [ciaR] => AXE85_07740 [ciaR]; AXE85_06775 [ciaH]
AXE85_00520 [vanRB] => AXE85_07790 [vanY]
AXE85_00800 [braE] -> AXE85_00790 [braS]
AXE85_00790 [braS] -> AXE85_00785 [braR] (phosphorylation)
AXE85_00785 [braR] => AXE85_00795 [braD]; AXE85_00800 [braE]

Genes
AXE85_08120: serine protease [K04771; EC 3.4.21.107]
AXE85_04460: two-component system response regulator [K07775]
AXE85_00610: PAS domain-containing sensor histidine kinase [K07652; EC 2.7.13.3]
AXE85_00615: PhoP family transcriptional regulator [K07668]
AXE85_00735: chromosomal replication initiator DnaA [K02313]
AXE85_07805: histidine kinase [K10681; EC 2.7.13.3]
AXE85_07810: two-component system response regulator [K10682]
AXE85_00800: peptide ABC transporter permease [K19084]
AXE85_00795: bacteriocin ABC transporter ATP-binding protein [K19083]
AXE85_00790: histidine kinase [K19081; EC 2.7.13.3]
AXE85_00785: PhoB family transcriptional regulator [K19082]
AXE85_07380: D-alanine--poly(phosphoribitol) ligase [K03367; EC 6.1.1.13]
AXE85_07375: D-alanyl-lipoteichoic acid biosynthesis protein DltB [K03739]
AXE85_07370: D-alanine--poly(phosphoribitol) ligase subunit 2 [K14188; EC 6.1.1.13]
AXE85_07365: D-alanyl-lipoteichoic acid biosynthesis protein DltD [K03740]
AXE85_06775: histidine kinase [K14982; EC 2.7.13.3]
AXE85_07740: two-component system response regulator [K14983]
AXE85_00520: two-component system response regulator [K18344]
AXE85_07790: D-alanyl-D-alanine carboxypeptidase [K07260; EC 3.4.17.14]
AXE85_07255: histidine kinase [K07778; EC 2.7.13.3]
AXE85_07260: two-component system response regulator [K07693]
AXE85_03035: two-component system response regulator [K07696]
AXE85_06035: glutamine synthetase [K01915; EC 6.3.1.2]
AXE85_00165: acetyl-CoA acetyltransferase [K00626; EC 2.3.1.9]
AXE85_00755: response regulator receiver protein [K03413]
AXE85_04330: cytochrome D ubiquinol oxidase subunit I [K00425; EC 7.1.1.7]
AXE85_04335: nitrate reductase [K00426; EC 7.1.1.7]

This pathway is Two-component system - Gemella sp. oral taxon 928.
KEGG pathway got02020
Class: Environmental Information Processing > Signal transduction
